Organism: Bacillus cereus. Proteins placed by automatic annotation (unreviewed entries).

Member: triose-phosphate isomerase (EC 5.3.1.1). Genes: tpi (B1N7Y9)
  D-glyceraldehyde 3-phosphate = dihydroxyacetone phosphate [RHEA:18585]

Pathway: gluconeogenesis (carbohydrate biosynthesis) in Bacillus cereus.
